EMBL GEMs Mycobacterium obuense DSM 44075: Aromatic Compound degradation
Organism: Mycobacterium obuense DSM 44075
3 reactions and 4 genes.
The model file names no subsystems; reactions are grouped by the subsystem or pathway that their identifiers have in BiGG, VMH, KEGG or MetaCyc, so a group may be only a fragment of its pathway.

1. Succinyl:benzoate CoA transferase
   4 H+ + Succinyl-CoA + Benzoate <=> Succinate + Benzoyl-CoA  (cytosol)
   Genes: WP_048422971.1

2. Succinyl:4-hydroxybenzoate CoA transferase
   4-Hydroxybenzoate + Succinyl-CoA <=> Succinate + 4 hydroxybenoyl CoA  (cytosol)
   Genes: WP_048422971.1

3. 4-hydroxybenzoylCoA reducatse
   6 H+ + 4 hydroxybenoyl CoA + Ferredoxin (reduced form 4:2) => H2O + Benzoyl-CoA + Ferredoxin (oxidized form 4:2)  (cytosol)
   Genes: WP_048423030.1 and WP_048423031.1 and WP_082164082.1

Genes: WP_048423030.1, WP_048423031.1, WP_082164082.1, WP_048422971.1